Pentose phosphate pathway in Corynebacterium efficiens YS 314
Subsystem of AGORA2 Corynebacterium efficiens YS 314, a genome-scale metabolic model of Corynebacterium efficiens YS 314, version 2.01. It holds 18 reactions and 15 genes.

1. Deoxyribokinase (DRBK), EC 2.7.1.15
   ATP + 2-deoxy-D-ribose → 2-deoxy-D-ribose 5-phosphate(2-) + ADP + H+  (cytosol)
   Genes: CE_RS07435
   Rhea 30874; KEGG R02750; MetaNetX MNXR97781

2. 2-Deoxy-D-ribose-5-phosphate acetaldehyde-lyase (DRPAr), EC 4.1.2.4
   2-deoxy-D-ribose 5-phosphate(2-) ⇌ Acetaldehyde + Glyceraldehyde 3-phosphate  (cytosol)
   Genes: CE_RS02200
   MetaNetX MNXR50871

3. Transaldolase (TALA), EC 2.2.1.2
   Glyceraldehyde 3-phosphate + Sedoheptulose 7-phosphate ⇌ D-Erythrose 4-phosphate + D-Fructose 6-phosphate  (cytosol)
   Genes: CE_RS08445
   KEGG R01827; MetaNetX MNXR104715

4. Sedoheptulose 1,7-bisphosphate D-glyceraldehyde-3-phosphate-lyase (FBA3), EC 4.1.2.13
   Sedoheptulose 1,7-bisphosphate ⇌ Dihydroxyacetone phosphate + D-Erythrose 4-phosphate  (cytosol)
   Genes: CE_RS12880
   MetaNetX MNXR2186

5. Transketolase (TKT2), EC 2.2.1.1
   D-Erythrose 4-phosphate + D-xylulose 5-phosphate(2-) ⇌ D-Fructose 6-phosphate + Glyceraldehyde 3-phosphate  (cytosol)
   Genes: CE_RS08440
   KEGG R01830; MetaNetX MNXR104869

6. Transketolase (TKT1), EC 2.2.1.1
   alpha-D-Ribose 5-phosphate + D-xylulose 5-phosphate(2-) ⇌ Glyceraldehyde 3-phosphate + Sedoheptulose 7-phosphate  (cytosol)
   Genes: CE_RS08440
   MetaNetX MNXR104868

7. ATPSedoheptulose 7-phosphate 1-phosphotransferase (PFK_3), EC 2.7.1.11
   ATP + Sedoheptulose 7-phosphate → ADP + H+ + Sedoheptulose 1,7-bisphosphate  (cytosol)
   Genes: CE_RS06765
   MetaNetX MNXR4174

8. beta-D-Glucose-6-phosphateNADP+ 1-oxoreductase (G6PBDH), EC 1.1.1.49
   beta-D-glucose 6-phosphate + NADP+ ⇌ 6-phospho-D-glucono-1,5-lactone + H+ + NADPH  (cytosol)
   Genes: CE_RS08450 or CE_RS02870
   MetaNetX MNXR2456

9. 6-Phosphogluconolactonase (PGL), EC 3.1.1.31
   6-phospho-D-glucono-1,5-lactone + H2O → 6-Phospho-D-gluconate + H+  (cytosol)
   Genes: CE_RS08460
   Rhea 12559; KEGG R02035; MetaNetX MNXR102539

10. Phosphogluconate Dehydrogenase (GND), EC 1.1.1.351, 1.1.1.44
   6-Phospho-D-gluconate + NADP+ → CO2 + NADPH + D-ribulose 5-phosphate(2-)  (cytosol)
   Genes: CE_RS07920
   Rhea 10119; KEGG R01528; MetaNetX MNXR100389

11. Ribulose 5-Phosphate 3-Epimerase (RPE), EC 5.1.3.1
   D-ribulose 5-phosphate(2-) ⇌ D-xylulose 5-phosphate(2-)  (cytosol)
   Genes: CE_RS08550
   KEGG R01529; MetaNetX MNXR104083

12. D-Xylulose 5-phosphate D-glyceraldehyde-3-phosphate-lyase (XU5PG3PL), EC 4.1.2.22
   phosphate + D-xylulose 5-phosphate(2-) → Acetyl phosphate + Glyceraldehyde 3-phosphate + H2O  (cytosol)
   Genes: CE_RS02210
   MetaNetX MNXR79509

13. Ribose-5-Phosphate Isomerase (RPI), EC 5.3.1.6
   alpha-D-Ribose 5-phosphate ⇌ D-ribulose 5-phosphate(2-)  (cytosol)
   Genes: CE_RS11475
   MetaNetX MNXR104084

14. phosphogluconate dehydrogenase, NAD-dependent (GND2)
   6-Phospho-D-gluconate + NAD+ → CO2 + NADH + D-ribulose 5-phosphate(2-)  (cytosol)
   Genes: CE_RS07920
   MetaNetX MNXR22552

15. glucose 6-phosphate dehydrogenase (G6PDH2)
   D-Glucose 6-phosphate + NADP+ → 6-phospho-D-glucono-1,5-lactone + H+ + NADPH  (cytosol)
   Genes: CE_RS08450 or CE_RS02870

16. gluconokinase (GNK), EC 2.7.1.12
   ATP + D-gluconate → 6-Phospho-D-gluconate + ADP + H+  (cytosol)
   Genes: CE_RS11795
   Rhea 19436; KEGG R01737; MetaNetX MNXR100390

17. Ribokinase (RBK), EC 2.7.1.15
   ATP + D-ribose → ADP + H+ + alpha-D-Ribose 5-phosphate  (cytosol)
   Genes: CE_RS07435
   MetaNetX MNXR103431

18. Phosphoribosylpyrophosphate Synthetase (PRPPS), EC 2.7.6.1
   ATP + alpha-D-Ribose 5-phosphate ⇌ AMP + H+ + 5-Phospho-alpha-D-ribose 1-diphosphate  (cytosol)
   Genes: CE_RS05185
   MetaNetX MNXR103215